Organism: Saccharomyces cerevisiae

Inferred computationally, by protein orthology, from the curated human pathway; names of forms and residue numbers follow that pathway's proteins.

Steps (the source gives no order; links and order are inferred where one step's product is used by another):

1. RAC3 GAPs stimulate RAC3 GTPase activity
RAC1:GTP [plasma membrane] + H2O [cytosol] -> Pi [cytosol] + RAC1:GDP [plasma membrane]
Catalysed by: RAC3 GAPs [cytosol], GTPase activator activity
Where:
  RAC1:GTP = complex of GTP, RAC1 (RHO5)
  RAC1:GDP = complex of GDP, RAC1 (RHO5)
  RAC3 GAPs = any of ECM25(1-439), Homologues of ARHGAP15
  Homologues of ARHGAP15 = any of BEM3(1-475), RGD1(1-475), RGA1(1-475), BEM2(1-475), RGA2(1-475)
PMID: 27713499, 31871319, 27481945, 17765681, 16777452, 9252344, 26628301
Next: step 2

2. RAC3 GDIs block activation of RAC3
RAC3 GDIs [cytosol] + RAC1:GDP [plasma membrane] -> RAC3:GDP:RAC3 GDIs [cytosol]
Where:
  RAC3 GDIs = any of RDI1(2-201)
  RAC3:GDP:RAC3 GDIs = complex of RAC1:GDP, RAC3 GDIs
PMID: 19269969

3. RAC3 translocates to the endoplasmic reticulum membrane
RAC1:GTP [plasma membrane] -> RAC1:GTP [endoplasmic reticulum membrane]
PMID: 11956649

Members (8): BEM2, BEM3, ECM25, RDI1, RGA1, RGA2, RGD1, RHO5

These steps make up the pathway: RAC3 GTPase cycle
Reactome R-SCE-9013423

Part of: RHO GTPase cycle

PMID: 25309333, 31514269